Pathway: Carbon fixation pathways in prokaryotes - Verminephrobacter eiseniae
KEGG pathway vei00720
Organism: Verminephrobacter eiseniae (Prokaryotes > Bacteria > Betaproteobacteria > Verminephrobacter)
Derived from the reference map by orthology, which does not show that the pathway is active here.
Class: Metabolism > Energy metabolism

## Reductive citrate cycle (Arnon-Buchanan cycle) (module M00173, partly present)
1. Acetyl-CoA => Pyruvate. Reaction R01196 or R10866. No gene is listed for this step.
2. Pyruvate => Phosphoenolpyruvate. ATP + Pyruvate + H2O <=> AMP + Phosphoenolpyruvate + Orthophosphate (R00199, EC 2.7.9.2). Catalysed by pyruvate, water dikinase: Veis_2050.
3. Phosphoenolpyruvate => Oxaloacetate. Orthophosphate + Oxaloacetate <=> H2O + Phosphoenolpyruvate + CO2 (R00345, EC 4.1.1.31). Catalysed by phosphoenolpyruvate carboxylase: Veis_1041.
4. Oxaloacetate => (S)-Malate. (S)-Malate + NAD+ <=> Oxaloacetate + NADH + H+ (R00342, EC 1.1.1.37). Catalysed by malate dehydrogenase: Veis_4356.
5. (S)-Malate <=> Fumarate. (S)-Malate <=> Fumarate + H2O (R01082, EC 4.2.1.2). Catalysed by fumarate hydratase, class I: Veis_3214; fumarate hydratase subunit alpha: Veis_3057; fumarate hydratase subunit beta: Veis_3058; fumarate hydratase, class II: Veis_3215, Veis_4596.
6. Fumarate <=> Succinate. Quinone + Succinate <=> Hydroquinone + Fumarate (R02164, EC 1.3.5.1). Catalysed by succinate dehydrogenase flavoprotein subunit: Veis_4352; succinate dehydrogenase iron-sulfur subunit: Veis_4351; succinate dehydrogenase cytochrome b subunit: Veis_4354; succinate dehydrogenase membrane anchor subunit: Veis_4353; succinate dehydrogenase flavoprotein subunit: Veis_2512; succinate dehydrogenase iron-sulfur subunit: Veis_2515; succinate dehydrogenase subunit C: Veis_2514; succinate dehydrogenase subunit D: Veis_2513.
7. Succinate => Succinyl-CoA. ATP + Succinate + CoA <=> ADP + Orthophosphate + Succinyl-CoA (R00405, EC 6.2.1.5). Catalysed by succinyl-CoA synthetase alpha subunit: Veis_2729; succinyl-CoA synthetase beta subunit: Veis_2730.
8. Succinyl-CoA => 2-Oxoglutarate. Reaction R01197. No gene is listed for this step.
9. 2-Oxoglutarate => Isocitrate. Isocitrate + NADP+ <=> 2-Oxoglutarate + CO2 + NADPH + H+ (R00267, EC 1.1.1.42). Catalysed by isocitrate dehydrogenase: Veis_0624.
10. Isocitrate => cis-Aconitate. Isocitrate <=> cis-Aconitate + H2O (R01900, EC 4.2.1.3). Catalysed by aconitate hydratase: Veis_1342; aconitate hydratase 2 / 2-methylisocitrate dehydratase: Veis_4358.
11. cis-Aconitate => Citrate. Citrate <=> cis-Aconitate + H2O (R01325, EC 4.2.1.3). Catalysed by aconitate hydratase: Veis_1342; aconitate hydratase 2 / 2-methylisocitrate dehydratase: Veis_4358.
12. Citrate => (3S)-Citryl-CoA. Reaction R01322. No gene is listed for this step.
13. (3S)-Citryl-CoA => Oxaloacetate + Acetyl-CoA. Reaction R00354. No gene is listed for this step.

## Further reactions
Acetyl-CoA => Malonyl-CoA. ATP + Acetyl-CoA + HCO3- <=> ADP + Orthophosphate + Malonyl-CoA (R00742, EC 6.4.1.2). Catalysed by acetyl-CoA carboxylase, biotin carboxylase subunit: Veis_1490, Veis_4579; acetyl-CoA carboxylase carboxyl transferase subunit alpha: Veis_4938; acetyl-CoA carboxylase carboxyl transferase subunit beta: Veis_4866; acetyl-CoA carboxylase biotin carboxyl carrier protein: Veis_1489, Veis_4578.
(R)-Methylmalonyl-CoA <=> Succinyl-CoA (R00833, EC 5.4.99.2). Catalysed by methylmalonyl-CoA mutase: Veis_3398.
3-Methylfumaryl-CoA => (3S)-Citramalyl-CoA. 3-Methylfumaryl-CoA + H2O <=> (3S)-Citramalyl-CoA (R09282, EC 4.2.1.153). Catalysed by 3-methylfumaryl-CoA hydratase: Veis_4807.
Acetoacetyl-CoA => Acetyl-CoA. 2 Acetyl-CoA <=> CoA + Acetoacetyl-CoA (R00238, EC 2.3.1.16, 2.3.1.9). Catalysed by acetyl-CoA C-acetyltransferase: Veis_1331, Veis_3818, Veis_4458, Veis_1791, Veis_4193, Veis_4960.
10-Formyltetrahydrofolate => 5,10-Methenyltetrahydrofolate. 5,10-Methenyltetrahydrofolate + H2O <=> 10-Formyltetrahydrofolate + H+ (R01655, EC 3.5.4.9). Catalysed by methylenetetrahydrofolate dehydrogenase (NADP+) / methenyltetrahydrofolate cyclohydrolase: Veis_1922.
5,10-Methenyltetrahydrofolate => 5,10-Methylenetetrahydrofolate. 5,10-Methylenetetrahydrofolate + NADP+ <=> 5,10-Methenyltetrahydrofolate + NADPH (R01220, EC 1.5.1.5). Catalysed by methylenetetrahydrofolate dehydrogenase (NADP+) / methenyltetrahydrofolate cyclohydrolase: Veis_1922.
5,10-Methylenetetrahydrofolate => 5-Methyltetrahydrofolate. 5-Methyltetrahydrofolate + NAD+ <=> 5,10-Methylenetetrahydrofolate + NADH + H+ (R07168, EC 1.5.1.54). Catalysed by methylenetetrahydrofolate reductase (NADH): Veis_0654.
Acetyl-CoA <=> Acetyl phosphate. Acetyl-CoA + Orthophosphate <=> CoA + Acetyl phosphate (R00230, EC 2.3.1.8). Catalysed by phosphate acetyltransferase: Veis_3998.
Acetate => Acetyl-CoA. ATP + Acetate + CoA <=> AMP + Diphosphate + Acetyl-CoA (R00235, EC 6.2.1.1). Catalysed by acetyl-CoA synthetase: Veis_3218.
